Redox homeostasis > thiol-based redox regulation > thioredoxin activities > Y-type thioredoxin
Tarenaya hassleriana, MapMan bin assignment (PLAZA 5.0)

Identifier: 10.4.3.6
Parent bin: Redox homeostasis > thiol-based redox regulation > thioredoxin activities

Genes assigned to this bin (2):
- THA.LOC104809204
- THA.LOC104812033
